L-isoleucine biosynthesis in Microbacterium lemovicicum

Class: Amino-acid biosynthesis. Proteins placed by automatic annotation (unreviewed entries).

Sub-pathway: 2-oxobutanoate from L-threonine
Step 1 of 1: threonine ammonia-lyase (EC 4.3.1.19). Genes: tdcB (CVS47_01948, A0A3S9WB88)
  L-threonine = 2-oxobutanoate + NH4(+) [RHEA:22108]

Sub-pathway: L-isoleucine from 2-oxobutanoate
Step 1 of 4: acetolactate synthase (EC 2.2.1.6). Genes: ilvB1 (CVS47_01722, A0A3S9WAM2), ilvH (CVS47_01721, A0A3S9WAP9)
  2 pyruvate + H(+) = (2S)-2-acetolactate + CO2 [RHEA:25249]
Step 2 of 4: ketol-acid reductoisomerase (NADP(+)) (EC 1.1.1.86); ketol-acid reductoisomerase [NAD(P)(+)] (EC 1.1.1.383). Genes: ilvC (CVS47_01720, A0A3Q9IYB6)
  (2R)-2,3-dihydroxy-3-methylbutanoate + NADP(+) = (2S)-2-acetolactate + NADPH + H(+) [RHEA:22068]
  (2R,3R)-2,3-dihydroxy-3-methylpentanoate + NADP(+) = (S)-2-ethyl-2-hydroxy-3-oxobutanoate + NADPH + H(+) [RHEA:13493]
Step 3 of 4: dihydroxy-acid dehydratase (EC 4.2.1.9). Genes: ilvD_1 (CVS47_01723, A0A3S9WAG0)
  (2R)-2,3-dihydroxy-3-methylbutanoate = 3-methyl-2-oxobutanoate + H2O [RHEA:24809]
  (2R,3R)-2,3-dihydroxy-3-methylpentanoate = (S)-3-methyl-2-oxopentanoate + H2O [RHEA:27694]
Step 4 of 4: branched-chain-amino-acid transaminase (EC 2.6.1.42). Genes: ilvE (CVS47_01713, A0A3Q9J057)
  L-leucine + 2-oxoglutarate = 4-methyl-2-oxopentanoate + L-glutamate [RHEA:18321]
  L-valine + 2-oxoglutarate = 3-methyl-2-oxobutanoate + L-glutamate [RHEA:24813]
  L-isoleucine + 2-oxoglutarate = (S)-3-methyl-2-oxopentanoate + L-glutamate [RHEA:24801]
